Transport, Outer Membrane Porin in Thermoactinomyces daqus H 18
Subsystem of EMBL GEMs Thermoactinomyces daqus H 18, a genome-scale metabolic model of Thermoactinomyces daqus H 18. It holds 52 reactions and 1 gene.
The model file names no subsystems; reactions are grouped by the subsystem or pathway that their identifiers have in BiGG, VMH, KEGG or MetaCyc, so a group may be only a fragment of its pathway.

- 3 Hydroxyphenylacetic acid [extracellular space] <=> 3 Hydroxyphenylacetic acid [periplasm]. 3 hydroxyphenylacetic acid transport via diffusion extracellular to periplasm, encoded by WP_033101391.1.
- L-alanine-D-glutamate-meso-2,6-diaminoheptanedioate [extracellular space] <=> L-alanine-D-glutamate-meso-2,6-diaminoheptanedioate [periplasm]. LalaDgluMdap (tripeptide) transport via diffusion (extracellular to periplasm), no gene assigned.
- 4-Aminobutanoate [extracellular space] <=> 4-Aminobutanoate [periplasm]. 4-aminobutyrate transport via diffusion (extracellular to periplasm), no gene assigned.
- N-Acetyl-D-glucosamine [extracellular space] <=> N-Acetyl-D-glucosamine [periplasm]. N-Acetyl-D-glucosamine transport via diffusion (extracellular to periplasm), no gene assigned.
- D-Alanyl-D-alanine [extracellular space] <=> D-Alanyl-D-alanine [periplasm]. D-alanyl-D-alanine (DalaDala) transport via diffusion (extracellular to periplasm), no gene assigned.
- AMP [extracellular space] <=> AMP [periplasm]. AMP transport via diffusion (extracellular to periplasm), no gene assigned.
- N-Acetyl-D-glucosamine(anhydrous)N-Acetylmuramic acid [extracellular space] <=> N-Acetyl-D-glucosamine(anhydrous)N-Acetylmuramic acid [periplasm]. GlcNAc-anhMurNAc transport via diffusion (extracellular to periplasm), no gene assigned.
- L-Aspartate [extracellular space] <=> L-Aspartate [periplasm]. L-aspartate transport via diffusion (extracellular to periplasm), no gene assigned.
- Calcium [extracellular space] <=> Calcium [periplasm]. Calcium (Ca+2) transport via diffusion (extracellular to periplasm) (EC 3.6.3.8), no gene assigned.
- Cadmium [extracellular space] <=> Cadmium [periplasm]. Cadmium (Cd+2) transport via diffusion (extracellular to periplasm), no gene assigned.
- Cellobiose [extracellular space] <=> Cellobiose [periplasm]. Cellobiose transport transport via diffusion extracellular to periplasm, encoded by WP_033101391.1.
- Cellobiose [periplasm] => Cellobiose [cytosol]. Cellobiose transport via permease, no gene assigned.
- CMP [extracellular space] <=> CMP [periplasm]. CMP transport via diffusion (extracellular to periplasm), no gene assigned.
- L-Cysteine [extracellular space] <=> L-Cysteine [periplasm]. L-cysteine transport via diffusion (extracellular to periplasm), no gene assigned.
- DAMP [extracellular space] <=> DAMP [periplasm]. DAMP transport via diffusion (extracellular to periplasm), no gene assigned.
- D Arabinose [extracellular space] <=> D Arabinose [periplasm]. D-arabinose transport via diffusion (extracellular to periplasm), encoded by WP_033101391.1.
- Decanoate (n-C10:0) [extracellular space] <=> Decanoate (n-C10:0) [periplasm]. Decanoate transport via diffusion (extracellular to periplasm), no gene assigned.
- DCMP [extracellular space] <=> DCMP [periplasm]. DCMP transport via diffusion (extracellular to periplasm), no gene assigned.
- DGMP [extracellular space] <=> DGMP [periplasm]. DGMP transport via diffusion (extracellular to periplasm), no gene assigned.
- Deoxyguanosine [extracellular space] <=> Deoxyguanosine [periplasm]. Deoxyguanosine transport via diffusion (extracellular to periplasm), no gene assigned.
- DTMP [extracellular space] <=> DTMP [periplasm]. DTMP transport via diffusion (extracellular to periplasm), no gene assigned.
- Ethanesulfonate [extracellular space] <=> Ethanesulfonate [periplasm]. Ethanesulfonate transport via diffusion (extracellular to periplasm), no gene assigned.
- D-Fructose [extracellular space] <=> D-Fructose [periplasm]. D-fructose transport via diffusion (extracellular to periplasm), no gene assigned.
- Sn-Glycero-3-phosphoethanolamine [extracellular space] <=> Sn-Glycero-3-phosphoethanolamine [periplasm]. Glycero-3-phosphoethanolamine transport via diffusion (extracellular to periplasm), no gene assigned.
- GMP [extracellular space] <=> GMP [periplasm]. GMP transport via diffusion (extracellular to periplasm), no gene assigned.
- Guanosine [extracellular space] <=> Guanosine [periplasm]. Guanosine transport via diffusion (extracellular to periplasm), no gene assigned.
- H2O [extracellular space] <=> H2O [periplasm]. H2O transport via diffusion (extracellular to periplasm), spontaneous (no gene).
- Hydrogen sulfide [extracellular space] <=> Hydrogen sulfide [periplasm]. H2s transport via diffusion (extracellular to periplasm), no gene assigned.
- IMP [extracellular space] <=> IMP [periplasm]. IMP transport via diffusion (extracellular to periplasm), no gene assigned.
- Myo-Inositol [extracellular space] <=> Myo-Inositol [periplasm]. Inositol transport via diffusion (extracellular to periplasm), no gene assigned.
- Isethionic acid [extracellular space] <=> Isethionic acid [periplasm]. Isethionate transport via diffusion (extracellular to periplasm), no gene assigned.
- L-alanine-L-glutamate [extracellular space] <=> L-alanine-L-glutamate [periplasm]. L-alanyl-L-glutamate transport via diffusion (extracellular to periplasm), no gene assigned.
- L-Lysine [extracellular space] <=> L-Lysine [periplasm]. L-lysine transport via diffusion (extracellular to periplasm), no gene assigned.
- Melibiose [extracellular space] <=> Melibiose [periplasm]. Melibiose transport via diffusion (extracellular to periplasm), no gene assigned.
- Molybdate [extracellular space] <=> Molybdate [periplasm]. Molybdate transport via diffusion (extracellular to periplasm), no gene assigned.
- Methanesulfonate [extracellular space] <=> Methanesulfonate [periplasm]. Methanesulfonate transport via diffusion (extracellular to periplasm), no gene assigned.
- Nitrous oxide [extracellular space] <=> Nitrous oxide [periplasm]. Nitrious oxide transport via diffusion (extracellular to periplasm), no gene assigned.
- Ammonium [extracellular space] <=> Ammonium [periplasm]. Ammonia transport via diffusion (extracellular to periplasm), spontaneous (no gene).
- Nitric oxide [extracellular space] <=> Nitric oxide [periplasm]. Nitric oxide transport via diffusion (extracellular to periplasm), no gene assigned.
- Octanoate (n-C8:0) [extracellular space] <=> Octanoate (n-C8:0) [periplasm]. Octanoate transport via diffusion (extracellular to periplasm), no gene assigned.
- Putrescine [extracellular space] <=> Putrescine [periplasm]. Putrescine transport via diffusion (extracellular to periplasm), no gene assigned.
- Raffinose [extracellular space] <=> Raffinose [periplasm]. Raffinose transport transport via diffusion extracellular to periplasm, encoded by WP_033101391.1.
- D-Ribose [extracellular space] <=> D-Ribose [periplasm]. Ribose transport via diffusion (extracellular to periplasm), no gene assigned.
- Salicin [extracellular space] <=> Salicin [periplasm]. Salicin transport transport via diffusion extracellular to periplasm, encoded by WP_033101391.1.
- Sulfate [extracellular space] <=> Sulfate [periplasm]. Sulfate transport via diffusion (extracellular to periplasm), no gene assigned.
- Taurine [extracellular space] <=> Taurine [periplasm]. Taurine transport via diffusion (extracellular to periplasm), no gene assigned.
- Thiosulfate [extracellular space] <=> Thiosulfate [periplasm]. Thiosulfate transport via diffusion (extracellular to periplasm), no gene assigned.
- L-Tyrosine [extracellular space] <=> L-Tyrosine [periplasm]. L-tyrosine transport via diffusion (extracellular to periplasm), no gene assigned.
- UMP [extracellular space] <=> UMP [periplasm]. UMP transport via diffusion (extracellular to periplasm), no gene assigned.
- Xanthosine 5'-phosphate [extracellular space] <=> Xanthosine 5'-phosphate [periplasm]. XMP transport via diffusion (extracellular to periplasm), no gene assigned.
- Xanthosine [extracellular space] <=> Xanthosine [periplasm]. Xanthosine transport via diffusion (extracellular to periplasm), no gene assigned.
- L-Xylulose [extracellular space] <=> L-Xylulose [periplasm]. L-xylulose transport via diffusion (extracellular to periplasm), no gene assigned.